Target: Shld2
Organism: Rattus norvegicus (translated from human by orthology)
Identifier: D3ZH67

Regulation collected from pathway and interaction resources:
- A6J4J4 acts on Shld2 [SPIKE; PMID 17525332]
- A0A0G2JSI8 regulates transcription of Shld2 [HTRIdb; PMID 20610535]
- Foxp3 regulates transcription of Shld2 [HTRIdb; PMID 20554955]